# Xylene degradation - Allobranchiibius sp. GilTou73
KEGG pathway alx00622
Organism: Allobranchiibius sp. GilTou73 (Prokaryotes > Bacteria > Actinomycetota > Allobranchiibius)
Derived from the reference map by orthology, which does not show that the pathway is active here.
Class: Metabolism > Xenobiotics biodegradation and metabolism

## Reactions
p-Tolualdehyde => Toluate. p-Tolualdehyde + NADP+ + H2O <=> Toluate + NADPH + H+ (R05289, EC 1.2.1.28). Catalysed by benzaldehyde dehydrogenase (NAD): LVQ62_11575.
2-Methylbenzaldehyde => o-Toluate. 2-Methylbenzaldehyde + NADP+ + H2O <=> o-Toluate + NADPH + H+ (R05663, EC 1.2.1.28). Catalysed by benzaldehyde dehydrogenase (NAD): LVQ62_11575.
3-Methylbenzaldehyde => m-Methylbenzoate. 3-Methylbenzaldehyde + NADP+ + H2O <=> m-Methylbenzoate + NADPH + H+ (R05664, EC 1.2.1.28). Catalysed by benzaldehyde dehydrogenase (NAD): LVQ62_11575.
2-Hydroxy-5-methyl-cis,cis-muconate <=> 2-Oxo-5-methyl-cis-muconate (R05389, EC 5.3.2.6). Catalysed by 4-oxalocrotonate tautomerase: LVQ62_08475.
